Gut microbiome atlas model msp_0219: Chloroalkane and chloroalkene degradation
Organism: unclassified Bacteroides (metagenomic species pangenome msp_0219)
3 reactions.
The model file names no subsystems; reactions are grouped by the subsystem or pathway that their identifiers have in BiGG, VMH, KEGG or MetaCyc, so a group may be only a fragment of its pathway.

1. rxn03552, EC 1.2.1.3
   H2O + 3-Chloroallyl aldehyde => 3 H+ + trans-3-Chloroacrylic acid  (cytosol)

2. Chloroacetaldehyde:NAD+ oxidoreductase (rxn03598), EC 1.2.1.3
   H2O + NAD + 2-Chloroethanal => NADH + 2 H+ + Chloroacetic acid  (cytosol)

3. rxn06890, EC 1.2.1.3
   H2O + cis-3-Chloroallyl aldehyde => 3 H+ + cis-3-Chloroacrylic acid  (cytosol)